Myo-inositol degradation into acetyl-CoA in Lacrimispora celerecrescens

Class: Polyol metabolism. Proteins placed by automatic annotation (unreviewed entries).

Sub-pathway: acetyl-CoA from myo-inositol
Step 2 of 7: myo-inosose-2 dehydratase (EC 4.2.1.44). Genes: iolE (IO98_20410, A0A084JFV4)
  scyllo-inosose = 3D-3,5/4-trihydroxycyclohexane-1,2-dione + H2O [RHEA:14065]
